Pathway: Ascorbate and aldarate metabolism - Psychrobacter alimentarius
KEGG pathway pali00053
Organism: Psychrobacter alimentarius (Prokaryotes > Bacteria > other Gammaproteobacteria > Psychrobacter)
Derived from the reference map by orthology, which does not show that the pathway is active here.
Class: Metabolism > Carbohydrate metabolism

UDP-GlcA/GalA biosynthesis, UDP-Glc => UDP-GlcA => UDP-GalA (module M00999, complete in this genome)
Step 1: UDP-glucose => UDP-glucuronate. UDP-glucose + H2O + 2 NAD+ <=> UDP-glucuronate + 2 NADH + 2 H+ (R00286, EC 1.1.1.22). Catalysed by UDPglucose 6-dehydrogenase: A3K91_1147, A3K91_0147.
Step 2: UDP-glucuronate <=> UDP-D-galacturonate (R01385, EC 5.1.3.6). Catalysed by UDP-glucuronate 4-epimerase: A3K91_1146.

Further reactions
D-Glucuronolactone <=> D-Glucarate. D-Glucuronolactone + NAD+ + 2 H2O <=> D-Glucarate + NADH + H+ (R02957, EC 1.2.1.3). Catalysed by aldehyde dehydrogenase (NAD+): A3K91_1537, A3K91_2008, A3K91_2018.
2,5-Dioxopentanoate <=> 2-Oxoglutarate. 2,5-Dioxopentanoate + NADP+ + H2O <=> 2-Oxoglutarate + NADPH + H+ (R00264, EC 1.2.1.26, 1.2.1.3). Catalysed by aldehyde dehydrogenase (NAD+): A3K91_1537, A3K91_2008, A3K91_2018; 2,5-dioxopentanoate dehydrogenase: A3K91_1988, A3K91_1995.
L-Arabinono-1,4-lactone <=> L-Arabinonate. L-Arabinono-1,4-lactone + H2O <=> L-Arabinonate (R02526, EC 3.1.1.15). Catalysed by L-arabinonolactonase: A3K91_1461.
L-Arabinonate <=> 2-Dehydro-3-deoxy-L-arabinonate. L-Arabinonate <=> 2-Dehydro-3-deoxy-L-arabinonate + H2O (R02522, EC 4.2.1.25). Catalysed by L-arabonate dehydrase: A3K91_1986.

Modules complete in this genome
UDP-GlcA/GalA biosynthesis, UDP-Glc => UDP-GlcA => UDP-GalA (M00999)
